Organism: Zea mays CML103
Source: MaizeGDB_E2P2_CML103 E2P2 pathway table (computationally predicted pathway/genome database)

Reactions in order:
1. 4-coumarate + coenzyme A + ATP => (E)-4-coumaroyl-CoA + AMP + diphosphate (EC 6.2.1.12)
   enzyme: 4-coumarate--CoA ligase, encoded by Zm00021ab002370, Zm00021ab004560, Zm00021ab040760, Zm00021ab083910, Zm00021ab111130, Zm00021ab180450, Zm00021ab190520, Zm00021ab236580, Zm00021ab303290, Zm00021ab395530, Zm00021ab410440
2. 3 H+ + (E)-4-coumaroyl-CoA + 3 malonyl-CoA => naringenin chalcone + 3 CO2 + 4 coenzyme A (EC 2.3.1.74)
   enzyme: chalcone synthase, encoded by Zm00021ab045860, Zm00021ab113760, Zm00021ab200690, Zm00021ab224320
3. naringenin chalcone => (2S)-naringenin (EC 5.5.1.6)
   enzyme: chalcone isomerase, encoded by Zm00021ab062880, Zm00021ab107860, Zm00021ab165820, Zm00021ab214730, Zm00021ab241700, Zm00021ab254130, Zm00021ab260770, Zm00021ab379800
4. (2S)-naringenin + 2-oxoglutarate + dioxygen => (+)-dihydrokaempferol + succinate + CO2 (EC 1.14.11.9)
   enzyme: flavanone 3-dioxygenase, encoded by Zm00021ab001580, Zm00021ab021920, Zm00021ab039190, Zm00021ab041710, Zm00021ab052020, Zm00021ab067310, Zm00021ab067320, Zm00021ab067610, Zm00021ab069040, Zm00021ab073300, Zm00021ab165140, Zm00021ab177950, Zm00021ab203450, Zm00021ab221970, Zm00021ab259790, Zm00021ab381230, Zm00021ab439730, Zm00021ab439740, Zm00021ab441910
5. 4 H+ + (E)-4-coumaroyl-CoA + 3 malonyl-CoA + NADPH => isoliquiritigenin + 4 coenzyme A + 3 CO2 + NADP+ + H2O (EC 2.3.1.170)
   no enzyme is linked to this step in the database
   follows step 1

Genes (42): Zm00021ab002370, Zm00021ab004560, Zm00021ab040760, Zm00021ab083910, Zm00021ab111130, Zm00021ab180450, Zm00021ab190520, Zm00021ab236580, Zm00021ab303290, Zm00021ab395530, Zm00021ab410440, Zm00021ab045860, Zm00021ab113760, Zm00021ab200690, Zm00021ab224320, Zm00021ab062880, Zm00021ab107860, Zm00021ab165820, Zm00021ab214730, Zm00021ab241700, Zm00021ab254130, Zm00021ab260770, Zm00021ab379800, Zm00021ab001580, Zm00021ab021920, Zm00021ab039190, Zm00021ab041710, Zm00021ab052020, Zm00021ab067310, Zm00021ab067320, Zm00021ab067610, Zm00021ab069040, Zm00021ab073300, Zm00021ab165140, Zm00021ab177950, Zm00021ab203450, Zm00021ab221970, Zm00021ab259790, Zm00021ab381230, Zm00021ab439730, Zm00021ab439740, Zm00021ab441910

This is the pathway flavonoid biosynthesis

Identifier: PWY1F-FLAVSYN
Synonyms: flavonoid biosynthesis
Pathway class: Flavonoid Biosynthesis
Linked pathways: 4-coumarate -> phenylpropanoid biosynthesis, initial reactions; (+)-dihydrokaempferol -> flavonol biosynthesis -> leucopelargonidin and leucocyanidin biosynthesis
Evidence in the reference record: experimental
References: PMID 10536025

Summary (from the reference record of this pathway):
Flavonoids are secondary metabolites formed from phenylpropanoid and fatty acid derivatives and have important functions, acting as UV-B protectors [PMID 11724379], attractors of pollinators and seed dispersers, insect feeding attractors, anti-feedants, signal molecules in legume-rhizobium bacteria interactions [PMID 3738520], and fungicides. Flavonoids have also received a lot of attention due to their effect of human health. In some plant species, flavonoids are required for fertility, but this is not the case in Arabidopsis [PMID 8672888]. Biosynthesis is thought to occur in the cytoplasm through enzymes that are associated with the endoplasmatic reticulum membranes [PMID 3321063] where the enzymes form a large, macromolecular complex [PMID 10536025]. The structure of the major flavonoids in Arabidopsis have recently been described [PMID 10514319]. Under greenhouse conditions, only kaempferol glycosides accumulate in Arabidopsis. With higher UV exposure, quercetin metabolites can be detected as well [PMID 10514319]. Most flavonoids accumulate in the vacuole, the cuticular wax and in the cell wall [PMID 10975502]. Flavonoids constitute a relatively diverse family of aromatic molecules that are derived from Phenylalanine and malonyl-coenzyme A (CoA; via the fatty acidic pathway). [PMID 11402179] There are six major subgroups found in most higher plants: the chalcones, flavones, flavonols, flavandiols, anthocyanins, and condensed tannins (proanthocyanidins); a seventh group, the aurones, are not ubiquitos. Isoflavonoids are found mostly in legumes but also in a small number of non-legume plants and another specialized form of flavonoids, the phlobaphenes (monomers: 3-deoxyanthocyanins), have been detected in only a few species so far. Stilbenes, closely related to flavonoids, are synthesized by yet another group of unrelated species.
